L-homocysteine biosynthesis in Ectothiorhodosinus mongolicus

Class: Amino-acid biosynthesis. Proteins placed by automatic annotation (unreviewed entries).

Sub-pathway: L-homocysteine from S-adenosyl-L-homocysteine
Step 1 of 1: adenosylhomocysteinase (EC 3.13.2.1). Genes: ahcY (SAMN05216526_1211, A0A1R3VYA5)
  S-adenosyl-L-homocysteine + H2O = L-homocysteine + adenosine [RHEA:21708]
